Organism: Rattus norvegicus
EC: 1.11.1.6
Copies in the complex: 4

## Function
Occurs in almost all aerobically respiring organisms and serves to protect cells from the toxic effects of hydrogen peroxide. Promotes growth of cells.

## Reactions catalysed
2 Hydrogen peroxide => Oxygen + 2 Water
Ethanol + Hydrogen peroxide => Acetaldehyde + 2 Water
2 3-Hydroxyanthranilic acid + Oxygen => Cinnavalininate + 2 Water

Enzyme or complex: Catalase (Cat, UniProt P04762)